Organism: Utricularia gibba
Source: MapMan bin assignment (PLAZA 5.0)

Subgroup 1 (6):
unitig_744.g24559 unitig_747.g21652 unitig_52.g17127 unitig_747.g21303 unitig_0.g1986 unitig_747.g21304

Activating E1 heterodimer (4):
unitig_0.g57, unitig_0.g58, unitig_21.g20793, unitig_22.g6250

E3 ligase activities (3):
unitig_46.g18231, unitig_747.g21579, unitig_747.g22006

MapMan bin: Protein homeostasis > ubiquitin-proteasome system > ubiquitin-fold protein conjugation > SUMO conjugation (sumoylation)
Identifier: 19.2.2.2
Parent bin: Protein homeostasis > ubiquitin-proteasome system > ubiquitin-fold protein conjugation
Child terms with annotated genes: Protein homeostasis > ubiquitin-proteasome system > ubiquitin-fold protein conjugation > SUMO conjugation (sumoylation) > ubiquitin-fold protein (SUMO) (6); Protein homeostasis > ubiquitin-proteasome system > ubiquitin-fold protein conjugation > SUMO conjugation (sumoylation) > SUMO activating E1 heterodimer (4); Protein homeostasis > ubiquitin-proteasome system > ubiquitin-fold protein conjugation > SUMO conjugation (sumoylation) > SUMO E3 ligase activities (3)
